AGORA2 Eisenbergiella tayi ERR1022439: Cell wall biosynthesis
Organism: Eisenbergiella tayi ERR1022439
41 reactions and 29 genes.

1. CDP-glycerol polyglycerophosphate glycerophosphotransferase
   N-Acetyl-beta-D-mannosaminyl-1,4-N-acetyl-D- glucosaminyldiphosphoundecaprenol + 45 CDPglycerol ⇌ 45 CMP + 45 H+ + Prenol-45n teichoic acid  (cytosol)

2. D-alanine-polyphosphoribitol ligase
   45 D-alanine + 45 ATP + Prenol-45n teichoic acid → 45 AMP + 45 H2O + 45 Diphosphate + Prenol-45n teichoic acid-alanine substituted  (cytosol)

3. Teichoic acid D-alanine substituted export
   Peptidoglycan polymer (n-1 subunits) + Prenol-45n teichoic acid-alanine substituted ⇌ glycerol teichoic acid (n=45), linked, D-ala substituted + Undecaprenyl phosphate  (cytosol)
   Genes: ERR1022439.contigs.RAST.CDS.2784 and ERR1022439.contigs.RAST.CDS.2783

4. UDP-N-acetylglucosamine:undecaprenylphosphate N-acetylglucosamine -1-phosphate transferase, EC 2.7.8.33
   UDP-N-acetyl-alpha-D-glucosamine(2-) + Undecaprenyl phosphate → UMP + Undecaprenyl diphospho N-acetyl-glucosamine  (cytosol)

5. Minor teichoic acid synthesis (n=30)
   H2O + 30 UDP-N-acetyl-D-galactosamine(2-) + 30 UDPglucose ⇌ minor teichoic acid (acetylgalactosamine glucose phosphate, n=30) + 30 UDP + 30 UMP  (cytosol)

6. teichuronic acid n=45 unlinked GalNAc-GlcA repeated
   45 UDP-N-acetyl-D-galactosamine(2-) + 45 UDP-D-glucuronate ⇌ 45 H+ + teichuronic acid (GlcA + GalNac, 45 repeating unit) + 45 UDP + 45 UMP  (cytosol)
   Genes: unknown genes and (ERR1022439.contigs.RAST.CDS.291 or ERR1022439.contigs.RAST.CDS.7376) and unknown genes

7. phospho-N-acetylmuramoyl-pentapeptide-transferase (gamma-glutamate), EC 2.7.8.13
   UDP-N-acetylmuramoyl-L-alanyl-gamma-D-glutamyl-L-lysyl-D-alanyl-D-alanine + Undecaprenyl phosphate → Undecaprenyl-diphospho-N-acetylmuramoyl-L-alanyl-gamma-D-glutamyl-L-lysyl-D-alanyl-D-alanine + UMP  (cytosol)
   Genes: ERR1022439.contigs.RAST.CDS.1350 or ERR1022439.contigs.RAST.CDS.3988

8. UDP-N-acetylglucosamine-N-acetylmuramyl-(pentapeptide)pyrophosphoryl-undecaprenol N-acetylglucosamine transferase, EC 2.4.1.227
   Undecaprenyl-diphospho-N-acetylmuramoyl-L-alanyl-gamma-D-glutamyl-L-lysyl-D-alanyl-D-alanine + UDP-N-acetyl-alpha-D-glucosamine(2-) → H+ + Undecaprenyl-diphospho-N-acetylmuramoyl-(N-acetylglucosamine)-L-alanyl-gamma-D-glutamyl-L-lysyl-D-alanyl-D-alanine + UDP  (cytosol)
   Genes: ERR1022439.contigs.RAST.CDS.335

9. glutamine synthetase (uaaGgla), EC 6.3.1.2
   ATP + Ammonium + Undecaprenyl-diphospho-N-acetylmuramoyl-(N-acetylglucosamine)-L-alanyl-gamma-D-glutamyl-L-lysyl-D-alanyl-D-alanine → ADP + H+ + phosphate + Undecaprenyl-diphospho-N-acetylmuramoyl-(N-acetylglucosamine)-L-alanyl-D-isoglutaminyl-L-lysyl-D-alanyl-D-alanine  (cytosol)
   Genes: ERR1022439.contigs.RAST.CDS.4542 or ERR1022439.contigs.RAST.CDS.5701

10. phospho-N-acetylmuramoyl-pentapeptide-transferase (meso-2,6-diaminopimelate), EC 2.7.8.13
   Undecaprenyl phosphate + UDP-N-acetylmuramoyl-L-alanyl-D-glutamyl-meso-2,6-diaminopimeloyl-D-alanyl-D-alanine → Undecaprenyl-diphospho-N-acetylmuramoyl-L-alanyl-D-glutamyl-meso-2,6-diaminopimeloyl-D-alanyl-D-alanine + UMP  (cytosol)
   Genes: ERR1022439.contigs.RAST.CDS.1350 or ERR1022439.contigs.RAST.CDS.3988

11. UDP-N-acetylglucosamine-N-acetylmuramyl-(pentapeptide)pyrophosphoryl-undecaprenol N-acetylglucosamine transferase, EC 2.4.1.227
   UDP-N-acetyl-alpha-D-glucosamine(2-) + Undecaprenyl-diphospho-N-acetylmuramoyl-L-alanyl-D-glutamyl-meso-2,6-diaminopimeloyl-D-alanyl-D-alanine → H+ + Undecaprenyl-diphospho-N-acetylmuramoyl-(N-acetylglucosamine)-L-ala-D-glu-meso-2,6-diaminopimeloyl-D-ala-D-ala + UDP  (cytosol)
   Genes: ERR1022439.contigs.RAST.CDS.335

12. glutamine synthetase (uaagmda), EC 6.3.1.2
   ATP + Ammonium + Undecaprenyl-diphospho-N-acetylmuramoyl-(N-acetylglucosamine)-L-ala-D-glu-meso-2,6-diaminopimeloyl-D-ala-D-ala → ADP + H+ + phosphate + Undecaprenyl-diphospho-N-acetylmuramoyl-(N-acetylglucosamine)-L-alanyl-D-glutaminyl-meso-2,6-diaminopimeloyl-D-alanyl-D-alanine  (cytosol)
   Genes: ERR1022439.contigs.RAST.CDS.5701 or ERR1022439.contigs.RAST.CDS.4542

13. Peptidoglycan subunit synthesis
   Peptidoglycan polymer (n-1 subunits) + H+ + Undecaprenyl-diphospho-N-acetylmuramoyl-(N-acetylglucosamine)-L-ala-D-glu-meso-2,6-diaminopimeloyl-D-ala-D-ala → Peptidoglycan polymer (n subunits) + CO2 + Undecaprenyl diphosphate  (cytosol)
   Genes: ERR1022439.contigs.RAST.CDS.6770 or ERR1022439.contigs.RAST.CDS.5771

14. undecaprenyl-diphosphatase, EC 3.6.1.27
   H2O + Undecaprenyl diphosphate → H+ + phosphate + Undecaprenyl phosphate  (cytosol)
   Genes: ERR1022439.contigs.RAST.CDS.7301

15. Teichoic acid glucose substituted export
   Peptidoglycan polymer (n-1 subunits) + Prenol-45n teichoic acid-glucose substituted ⇌ glycerol teichoic acid (n=45), linked, glucose substituted + Undecaprenyl phosphate  (cytosol)
   Genes: ERR1022439.contigs.RAST.CDS.2783 and ERR1022439.contigs.RAST.CDS.2784

16. Teichoic acid unsubstituted export
   Peptidoglycan polymer (n-1 subunits) + Prenol-45n teichoic acid ⇌ glycerol teichoic acid (n=45), linked, unsubstituted + Undecaprenyl phosphate  (cytosol)
   Genes: ERR1022439.contigs.RAST.CDS.2784 and ERR1022439.contigs.RAST.CDS.2783

17. Polyglycerol-phosphate alpha-glucosyltransferase
   Prenol-45n teichoic acid + 45 UDPglucose ⇌ 45 H+ + Prenol-45n teichoic acid-glucose substituted + 45 UDP  (cytosol)
   Genes: ERR1022439.contigs.RAST.CDS.5965

18. Ethanolamine ammonia-lyase, EC 4.3.1.7
   Ethanolamine → Acetaldehyde + Ammonium  (cytosol)
   Genes: ERR1022439.contigs.RAST.CDS.3795 or ERR1022439.contigs.RAST.CDS.3794

19. glucosamine-1-phosphate N-acetyltransferase, EC 2.3.1.157
   Acetyl-CoA + D-Glucosamine 1-phosphate → N-Acetyl-D-glucosamine 1-phosphate + CoA + H+  (cytosol)
   Genes: ERR1022439.contigs.RAST.CDS.3958 and unknown gene

20. glutamine synthetase (uaaAgld), EC 6.3.1.2
   ATP + Ammonium + Undecaprenyl-diphospho-N-acetylmuramoyl-(N-acetylglucosamine)-L-alanyl-D-glutamyl-L-lysyl-D-alanyl-D-alanine → ADP + H+ + phosphate + Undecaprenyl-diphospho-N-acetylmuramoyl-(N-acetylglucosamine)-L-alanyl-D-glutaminyl-L-lysyl-D-alanyl-D-alanine  (cytosol)
   Genes: ERR1022439.contigs.RAST.CDS.5701 or ERR1022439.contigs.RAST.CDS.4542

21. Hexadecanoyl(palmitoyl)-glycerol-3-phosphate O-acyltransferase
   Glycerol 3-phosphate + fa6coa,Iso-C16:0 CoA Isohexadecanoyl-CoA ⇌ 1-hexadecanoyl-sn-glycerol 3-phosphate + CoA  (cytosol)
   Genes: ERR1022439.contigs.RAST.CDS.1560 and ERR1022439.contigs.RAST.CDS.1609

22. phosphoglucosamine mutase, EC 5.4.2.10
   D-Glucosamine 1-phosphate ⇌ D-Glucosamine 6-phosphate  (cytosol)
   Genes: ERR1022439.contigs.RAST.CDS.2791 or ERR1022439.contigs.RAST.CDS.7360 or ERR1022439.contigs.RAST.CDS.7529

23. Stearoyl-glycerol-3-phosphate O-acyltransferase
   Glycerol 3-phosphate + Stearoyl-CoA (n-C18:0CoA) → 1-octadecanoyl-sn-glycerol 3-phosphate + CoA  (cytosol)
   Genes: ERR1022439.contigs.RAST.CDS.1609 and ERR1022439.contigs.RAST.CDS.1560

24. Tetradecanoyl-CoA(myristoyl)-glycerol-3-phosphate O-acyltransferase
   Glycerol 3-phosphate + Tetradecanoyl-CoA (n-C14:0CoA) ⇌ 1-tetradecanoyl-sn-glycerol 3-phosphate + CoA  (cytosol)
   Genes: ERR1022439.contigs.RAST.CDS.1560 and ERR1022439.contigs.RAST.CDS.1609

25. DTDP-4-Dehydrorhamnose 3, 5-Epimerase, EC 5.1.3.13
   dTDP-4-dehydro-6-deoxy-alpha-D-glucose(2-) → dTDP-4-dehydro-6-deoxy-L-mannose(2-)  (cytosol)
   Genes: ERR1022439.contigs.RAST.CDS.2782

26. Myristoyl-lipoteichoic acid synthesis n=24 linked glucose substituted
   Myristoyllipoteichoic acid (n=24), linked, unsubstituted + 24 UDPglucose ⇌ 24 H+ + Myristoyllipoteichoic acid (n=24), linked, glucose substituted + 24 UDP  (cytosol)
   Genes: ERR1022439.contigs.RAST.CDS.5965

27. Palmitoyl-lipoteichoic acid synthesis n=24 linked glucose substituted
   Palmitoyllipoteichoic acid (n=24), linked, unsubstituted + 24 UDPglucose ⇌ 24 H+ + Palmitoyllipoteichoic acid (n=24), linked, glucose substituted + 24 UDP  (cytosol)
   Genes: ERR1022439.contigs.RAST.CDS.5965

28. Stearoyl-lipoteichoic acsd synthesis n=24 linked glucose substituted
   Stearoyllipoteichoic acid (n=24), linked, unsubstituted + 24 UDPglucose ⇌ 24 H+ + Stearoyllipoteichoic acid (n=24), linked, glucose substituted + 24 UDP  (cytosol)
   Genes: ERR1022439.contigs.RAST.CDS.5965

29. Anteisopentadecanoyl-lipoteichoic acid synthesis n=24 linked glucose substituted
   Anteisopentadecanoyllipoteichoic acid (n=24), linked, unsubstituted + 24 UDPglucose ⇌ Anteisopentadecanoyllipoteichoic acid (n=24), linked, glucose substituted + 24 H+ + 24 UDP  (cytosol)
   Genes: ERR1022439.contigs.RAST.CDS.5965

30. Anteisoheptadecanoyl-lipoteichoic acid synthesis n=24 linked glucose substituted
   Anteisoheptadecanoyllipoteichoic acid (n=24), linked, unsubstituted + 24 UDPglucose ⇌ Anteisoheptadecanoyllipoteichoic acid (n=24), linked, glucose substituted + 24 H+ + 24 UDP  (cytosol)
   Genes: ERR1022439.contigs.RAST.CDS.5965

31. Isotetradecanoyl-lipoteichoic acid synthesis n=24 linked glucose substituted
   Isotetradecanoyllipoteichoic acid (n=24), linked, unsubstituted + 24 UDPglucose ⇌ 24 H+ + Isotetradecanoyllipoteichoic acid (n=24), linked, glucose substituted + 24 UDP  (cytosol)
   Genes: ERR1022439.contigs.RAST.CDS.5965

32. Isopentadecanoyl-lipoteichoic acid synthesis n=24 linked glucose substituted
   Isopentadecanoyllipoteichoic acid (n=24), linked, unsubstituted + 24 UDPglucose ⇌ 24 H+ + Isopentadecanoyllipoteichoic acid (n=24), linked, glucose substituted + 24 UDP  (cytosol)
   Genes: ERR1022439.contigs.RAST.CDS.5965

33. Isohexadecanoyl-lipoteichoic acid synthesis n=24 linked glucose substituted
   Isohexadecanoyllipoteichoic acid (n=24), linked, unsubstituted + 24 UDPglucose ⇌ 24 H+ + Isohexadecanoyllipoteichoic acid (n=24), linked, glucose substituted + 24 UDP  (cytosol)
   Genes: ERR1022439.contigs.RAST.CDS.5965

34. Isoheptadecanoyl-lipoteichoic acid synthesis n=24 linked glucose substituted
   Isoheptadecanoyllipoteichoic acid (n=24), linked, unsubstituted + 24 UDPglucose ⇌ 24 H+ + Isoheptadecanoyllipoteichoic acid (n=24), linked, glucose substituted + 24 UDP  (cytosol)
   Genes: ERR1022439.contigs.RAST.CDS.5965

35. UDP-N-acetylenolpyruvoylglucosamine reductase, EC 1.1.1.158
   H+ + NADPH + UDP-N-acetyl-3-O-(1-carboxyvinyl)-D-glucosamine → NADP+ + UDP-N-acetylmuramate  (cytosol)
   Genes: ERR1022439.contigs.RAST.CDS.7244

36. UDP-N-acetylmuramoyl-L-alanine synthetase, EC 6.3.2.8
   L-alanine + ATP + UDP-N-acetylmuramate → ADP + H+ + phosphate + UDP-N-acetylmuramoyl-L-alanine  (cytosol)
   Genes: ERR1022439.contigs.RAST.CDS.1780

37. UDP-N-acetylmuramoyl-L-alanyl-D-glutamate synthetase, EC 6.3.2.9
   ATP + D-Glutamate + UDP-N-acetylmuramoyl-L-alanine → ADP + H+ + phosphate + UDP-N-acetylmuramoyl-L-alanyl-D-glutamate  (cytosol)
   Genes: ERR1022439.contigs.RAST.CDS.1351

38. UDP-N-acetylmuramoyl-L-alanyl-D-glutamyl-meso-2,6-diaminopimelate synthetase, EC 6.3.2.13
   meso-2,6-Diaminoheptanedioate + ATP + UDP-N-acetylmuramoyl-L-alanyl-D-glutamate → ADP + H+ + phosphate + UDP-N-acetylmuramoyl-L-alanyl-D-gamma-glutamyl-meso-2,6-diaminopimelate  (cytosol)
   Genes: ERR1022439.contigs.RAST.CDS.2618

39. UDP-N-acetylmuramoyl-L-alanyl-D-glutamyl-meso-2,6-diaminopimeloyl-D-alanyl-D-alanine synthetase, EC 6.3.2.15
   D-Alanyl-D-alanine + ATP + UDP-N-acetylmuramoyl-L-alanyl-D-gamma-glutamyl-meso-2,6-diaminopimelate → ADP + H+ + phosphate + UDP-N-acetylmuramoyl-L-alanyl-D-glutamyl-meso-2,6-diaminopimeloyl-D-alanyl-D-alanine  (cytosol)

40. Undecaprenyl diphosphate synthase, EC 2.5.1.31
   Farnesyl diphosphate + 8 Isopentenyl diphosphate → 8 Diphosphate + Undecaprenyl diphosphate  (cytosol)
   Genes: ERR1022439.contigs.RAST.CDS.5338

41. URFGTT, EC 2.1.1.-
   2-Octaprenyl-6-methoxy-1,4-benzoquinone + S-Adenosyl-L-methionine → 2-Octaprenyl-3-methyl-6-methoxy-1,4-benzoquinone + S-Adenosyl-L-homocysteine + H+  (cytosol)
   Genes: ERR1022439.contigs.RAST.CDS.6671 or ERR1022439.contigs.RAST.CDS.3113

Genes: ERR1022439.contigs.RAST.CDS.3795, ERR1022439.contigs.RAST.CDS.3794, ERR1022439.contigs.RAST.CDS.3958, ERR1022439.contigs.RAST.CDS.5701, ERR1022439.contigs.RAST.CDS.4542, ERR1022439.contigs.RAST.CDS.1560, ERR1022439.contigs.RAST.CDS.1609, ERR1022439.contigs.RAST.CDS.1350, ERR1022439.contigs.RAST.CDS.3988, ERR1022439.contigs.RAST.CDS.6770, ERR1022439.contigs.RAST.CDS.5771, ERR1022439.contigs.RAST.CDS.2791, ERR1022439.contigs.RAST.CDS.7360, ERR1022439.contigs.RAST.CDS.7529, ERR1022439.contigs.RAST.CDS.5965, ERR1022439.contigs.RAST.CDS.2782, ERR1022439.contigs.RAST.CDS.2784, ERR1022439.contigs.RAST.CDS.2783, ERR1022439.contigs.RAST.CDS.291, ERR1022439.contigs.RAST.CDS.7376, ERR1022439.contigs.RAST.CDS.2618, ERR1022439.contigs.RAST.CDS.335, ERR1022439.contigs.RAST.CDS.1351, ERR1022439.contigs.RAST.CDS.1780, ERR1022439.contigs.RAST.CDS.7244, ERR1022439.contigs.RAST.CDS.7301, ERR1022439.contigs.RAST.CDS.5338, ERR1022439.contigs.RAST.CDS.6671, ERR1022439.contigs.RAST.CDS.3113